Isopentenyl diphosphate biosynthesis via DXP pathway in Mesorhizobium plurifarium

Class: Isoprenoid biosynthesis. Proteins placed by automatic annotation (unreviewed entries).

Sub-pathway: isopentenyl diphosphate from 1-deoxy-D-xylulose 5-phosphate
Step 3 of 6: 4-(cytidine 5'-diphospho)-2-C-methyl-D-erythritol kinase (EC 2.7.1.148). Genes: ispE (MPL3356_130062, A0A090DBV9)
  4-CDP-2-C-methyl-D-erythritol + ATP = 4-CDP-2-C-methyl-D-erythritol 2-phosphate + ADP + H(+) [RHEA:18437]
Step 4 of 6: 2-C-methyl-D-erythritol 2,4-cyclodiphosphate synthase (EC 4.6.1.12); 2-C-methyl-D-erythritol 4-phosphate cytidylyltransferase (EC 2.7.7.60). Genes: ispDF (MPL3356_280065, A0A090DPZ0)
  4-CDP-2-C-methyl-D-erythritol 2-phosphate = 2-C-methyl-D-erythritol 2,4-cyclic diphosphate + CMP [RHEA:23864]
  2-C-methyl-D-erythritol 4-phosphate + CTP + H(+) = 4-CDP-2-C-methyl-D-erythritol + diphosphate [RHEA:13429]
Step 5 of 6: (E)-4-hydroxy-3-methylbut-2-enyl-diphosphate synthase (flavodoxin) (EC 1.17.7.3). Genes: ispG (MPL3356_40426, A0A090FXG7)
  (2E)-4-hydroxy-3-methylbut-2-enyl diphosphate + oxidized [flavodoxin] + H2O + 2 H(+) = 2-C-methyl-D-erythritol 2,4-cyclic diphosphate + reduced [flavodoxin] [RHEA:43604]
Step 6 of 6: 4-hydroxy-3-methylbut-2-enyl diphosphate reductase (EC 1.17.7.4). Genes: ispH (MPL3356_90068, A0A090G9M8)
  isopentenyl diphosphate + 2 oxidized [2Fe-2S]-[ferredoxin] + H2O = (2E)-4-hydroxy-3-methylbut-2-enyl diphosphate + 2 reduced [2Fe-2S]-[ferredoxin] + 2 H(+) [RHEA:24488]
  dimethylallyl diphosphate + 2 oxidized [2Fe-2S]-[ferredoxin] + H2O = (2E)-4-hydroxy-3-methylbut-2-enyl diphosphate + 2 reduced [2Fe-2S]-[ferredoxin] + 2 H(+) [RHEA:24825]
